Trehalose biosynthesis in Mycolicibacterium arabiense

Class: Glycan biosynthesis. Proteins placed by automatic annotation (unreviewed entries).

Member: trehalose-phosphatase (EC 3.1.3.12). Genes: otsB (MARA_47370, A0A7I7S4S9)
  alpha,alpha-trehalose 6-phosphate + H2O = alpha,alpha-trehalose + phosphate [RHEA:23420]
Other members. Genes: treZ (MARA_12820, A0A7I7RT84)
